Pathway: Phenylalanine, tyrosine and tryptophan biosynthesis - Marinomonas posidonica
KEGG pathway mpc00400
Organism: Marinomonas posidonica (Prokaryotes > Bacteria > other Gammaproteobacteria > Marinomonas)
The steps and any description are KEGG's general ones. This genome's genes are matched to them by orthology.
Only part of this genome's gene assignments is listed here.
Class: Metabolism > Amino acid metabolism

Reactions:
  5-O-(1-Carboxyvinyl)-3-phosphoshikimate => Chorismate. 5-O-(1-Carboxyvinyl)-3-phosphoshikimate <=> Chorismate + Orthophosphate (R01714, EC 4.2.3.5). Catalysed by chorismate synthase: Mar181_1709.
  Chorismate => Anthranilate. Chorismate + Ammonia <=> Anthranilate + Pyruvate + H2O (R00985, EC 4.1.3.27). Catalysed by anthranilate synthase component II: Mar181_3010.
  Chorismate => Anthranilate. Chorismate + L-Glutamine <=> Anthranilate + Pyruvate + L-Glutamate (R00986, EC 4.1.3.27). Catalysed by anthranilate synthase component II: Mar181_3010.
  Phenylpyruvate <=> L-Phenylalanine. L-Phenylalanine + 2-Oxoglutarate <=> Phenylpyruvate + L-Glutamate (R00694, EC 2.6.1.1). Catalysed by aspartate aminotransferase: Mar181_2769.
  3-(4-Hydroxyphenyl)pyruvate <=> L-Tyrosine. L-Tyrosine + 2-Oxoglutarate <=> 3-(4-Hydroxyphenyl)pyruvate + L-Glutamate (R00734, EC 2.6.1.1). Catalysed by aspartate aminotransferase: Mar181_2769.

Modules complete in this genome:
  Shikimate pathway, phosphoenolpyruvate + erythrose-4P => chorismate (M00022)
  Tryptophan biosynthesis, chorismate => tryptophan (M00023)
